Gut microbiome atlas model msp_0636: Ubiquinone and other terpenoid-quinone biosynthesis
Organism: Alistipes [Bacteroidales] bacterium 55 9 (metagenomic species pangenome msp_0636)
14 reactions.
The model file names no subsystems; reactions are grouped by the subsystem or pathway that their identifiers have in BiGG, VMH, KEGG or MetaCyc, so a group may be only a fragment of its pathway.

1. L-Tyrosine:2-oxoglutarate aminotransferase, EC 2.6.1.1, 2.6.1.1, 2.6.1.9, 2.6.1.5, 2.6.1.57, 2.6.1.9
   2-Oxoglutarate + L-Tyrosine ⇌ L-Glutamate + p-hydroxyphenylpyruvate  (cytosol)

2. 4-Hydroxyphenylpyruvate:oxygen oxidoreductase, EC 1.13.11.27
   O2 + p-hydroxyphenylpyruvate → CO2 + Homogentisate  (cytosol)

3. chorismate pyruvate-lyase (4-hydroxybenzoate-forming), EC 4.1.3.40
   Chorismate → Pyruvate + 4-Hydroxybenzoate  (cytosol)

4. Hydroxybenzoate octaprenyltransferase, EC 2.5.1.-
   4-Hydroxybenzoate + Farnesylfarnesylgeraniol → PPi + 3-Octaprenyl-4-hydroxybenzoate  (cytosol)

5. Octaprenyl-hydroxybenzoate decarboxylase, EC 4.1.1.-
   H+ + 3-Octaprenyl-4-hydroxybenzoate → CO2 + 2-Octaprenylphenol  (cytosol)

6. O-Succinylbenzoate:CoA ligase (AMP-forming), EC 6.2.1.26
   ATP + CoA + H+ + Succinylbenzoate → PPi + AMP + Succinylbenzoyl-CoA  (cytosol)

7. 2-octaprenyl-6-hydroxyphenol methylase, EC 2.1.1.64
   S-Adenosyl-L-methionine + 2-Octaprenyl-6-hydroxyphenol → S-Adenosyl-homocysteine + H+ + 2-Octaprenyl-6-methoxyphenol  (cytosol)

8. 3-demethylubiquinone-9 3-o-methyltransferase, EC 2.1.1.64
   S-Adenosyl-L-methionine + 2-Octaprenyl-3-methyl-5-hydroxy-6-methoxy-1,4-benzoquinone ⇌ S-Adenosyl-homocysteine + Ubiquinone-8  (cytosol)

9. S-adenosyl-L-methionine:3-polyprenylcatechol 1-O-methyltransferase, EC 2.1.1.-
   S-Adenosyl-L-methionine + 3-Polyprenylcatechol ⇌ S-Adenosyl-homocysteine + 2-Polyprenyl-6-methoxyphenol  (cytosol)

10. rxn03397, EC 2.1.1.-
   S-Adenosyl-L-methionine + 2-Octaprenyl-6-methoxy-1,4-benzoquinone → S-Adenosyl-homocysteine + H+ + 2-Octaprenyl-3-methyl-6-methoxy-1,4-benzoquinone  (cytosol)

11. rxn04674, EC 2.1.1.-
   S-Adenosyl-L-methionine + Demethylphylloquinone → S-Adenosyl-homocysteine + H+ + Vitamin K1  (cytosol)

12. s-adenosylmethione:2-demethylmenaquinol methyltransferase, EC 2.1.1.-
   S-Adenosyl-L-methionine + H+ + 2dmmq7 → S-Adenosyl-homocysteine + mql7  (cytosol)

13. rxn11642, EC 4.1.1.-
   CO2 + 2-Polyprenylphenol ⇌ H+ + 4-Hydroxy-3-polyprenylbenzoate  (cytosol)

14. 2-succinyl-6-hydroxy-2,4-cyclohexadiene-1-carboxylate synthase, EC 4.2.99.20
   2-Succinyl-5-enolpyruvyl-6-hydroxy-3-cyclohexene-1-carboxylate → Pyruvate + SHCHC  (cytosol)